S-adenosyl-L-methionine biosynthesis in Oceanobacillus zhaokaii

Class: Amino-acid biosynthesis. Proteins placed by automatic annotation (unreviewed entries).

Sub-pathway: S-adenosyl-L-methionine from L-methionine
Step 1 of 1: methionine adenosyltransferase (EC 2.5.1.6). Genes: metK (CUC15_13190, A0A345PIJ3)
  L-methionine + ATP + H2O = S-adenosyl-L-methionine + phosphate + diphosphate [RHEA:21080]
